Bacterial secretion system - Massilia endophytica
KEGG pathway meny03070
Organism: Massilia endophytica (Prokaryotes > Bacteria > Betaproteobacteria > Massilia)
Derived from the reference map by orthology, which does not show that the pathway is active here.
Class: Environmental Information Processing > Membrane transport

Genes
  LSQ66_06140: TolC family protein [K12340]
  LSQ66_19195: TolC family outer membrane protein [K12340]
  LSQ66_22965: HlyD family type I secretion periplasmic adaptor subunit [K11003]
  LSQ66_22960: peptidase domain-containing ABC transporter [K11004]
  LSQ66_04075: general secretion pathway protein GspD [K02453]
  LSQ66_09895: general secretion pathway protein GspD [K02453]
  gspD (LSQ66_20525): type II secretion system secretin GspD [K02453]
  LSQ66_20510: hypothetical protein [K02452]
  LSQ66_04045: type II secretion system F family protein [K02455]
  LSQ66_09870: type II secretion system F family protein [K02455]
  gspF (LSQ66_20515): type II secretion system inner membrane protein GspF [K02455]
  gspG (LSQ66_04040): type II secretion system major pseudopilin GspG [K02456]
  LSQ66_04080: type II secretion system GspH family protein [K02456]
  LSQ66_04085: type II secretion system GspH family protein [K02456]
  gspG (LSQ66_09875): type II secretion system major pseudopilin GspG [K02456]
  LSQ66_09885: type II secretion system GspH family protein [K02456]
  LSQ66_09890: type II secretion system GspH family protein [K02456]
  gspG (LSQ66_20565): type II secretion system major pseudopilin GspG [K02456]
  gspH (LSQ66_20560): type II secretion system minor pseudopilin GspH [K02457]
  gspI (LSQ66_20555): type II secretion system minor pseudopilin GspI [K02458]
  LSQ66_20550: prepilin-type N-terminal cleavage/methylation domain-containing protein [K02459]
  gspK (LSQ66_20545): type II secretion system minor pseudopilin GspK [K02460]
  gspL (LSQ66_20540): type II secretion system protein GspL [K02461]
  LSQ66_20535: type II secretion system protein M [K02462]
  LSQ66_04050: GspE/PulE family protein [K02454; EC 7.4.2.8]
  LSQ66_09865: GspE/PulE family protein [K02454; EC 7.4.2.8]
  LSQ66_16175: GspE/PulE family protein [K02454; EC 7.4.2.8]
  gspE (LSQ66_20520): type II secretion system ATPase GspE [K02454; EC 7.4.2.8]
  secD (LSQ66_19965): protein translocase subunit SecD [K03072]
  secF (LSQ66_19960): protein translocase subunit SecF [K03074]
  secE (LSQ66_20235): preprotein translocase subunit SecE [K03073]
  secG (LSQ66_13250): preprotein translocase subunit SecG [K03075]
  secY (LSQ66_23795): preprotein translocase subunit SecY [K03076]
  yajC (LSQ66_19970): preprotein translocase subunit YajC [K03210]
  yidC (LSQ66_23255): membrane protein insertase YidC [K03217]
  secA (LSQ66_01685): preprotein translocase subunit SecA [K03070; EC 7.4.2.8]
  ftsY (LSQ66_01510): signal recognition particle-docking protein FtsY [K03110]
  secB (LSQ66_20600): protein-export chaperone SecB [K03071]
  ffh (LSQ66_18045): signal recognition particle protein [K03106; EC 3.6.5.4]
  tatA (LSQ66_22700): Sec-independent protein translocase subunit TatA [K03116]
  tatB (LSQ66_22705): Sec-independent protein translocase protein TatB [K03117]
  tatC (LSQ66_22710): twin-arginine translocase subunit TatC [K03118]
  LSQ66_06955: type VI secretion system tip protein VgrG [K11904]
  LSQ66_01635: type VI secretion system tube protein Hcp [K11903]
  LSQ66_02190: type VI secretion system tube protein Hcp [K11903]
  LSQ66_09705: type VI secretion system tube protein Hcp [K11903]
  LSQ66_10555: type VI secretion system tube protein Hcp [K11903]
  LSQ66_13565: type VI secretion system tube protein Hcp [K11903]
  LSQ66_15085: type VI secretion system tube protein Hcp [K11903]
  LSQ66_17550: type VI secretion system tube protein Hcp [K11903]
  tssJ (LSQ66_13585): type VI secretion system lipoprotein TssJ [K11906]
  tssM (LSQ66_13610): type VI secretion system membrane subunit TssM [K11891]
  icmH (LSQ66_13595): type IVB secretion system protein IcmH/DotU [K11892]
  tssH (LSQ66_13555): type VI secretion system ATPase TssH [K11907]
  mshL (LSQ66_07830): pilus (MSHA type) biogenesis protein MshL [K12282]
